Organism: Zea mays
Source: MapMan bin assignment (PLAZA 5.0)

Phosphoenolpyruvate carboxykinase (4):
LOC109939179, Zm00001eb333390, LOC541622, LOC100279748

Pyruvate orthophosphate dikinase activity (4):
- LOC732785 (PDK regulatory protein1)
- LOC100279565 (Pyruvate phosphate dikinase regulatory protein 2)
- LOC103635678 (pyruvate, phosphate dikinase 2-like)
- LOC542759 (pyruvate, orthophosphate dikinase 1)

Cytosolic fructose-1,6-bisphosphatase (2):
LOC100273700 LOC100284739

MapMan bin: Carbohydrate metabolism > gluconeogenesis
Identifier: 3.10
Parent bin: Carbohydrate metabolism
Child terms with annotated genes: Carbohydrate metabolism > gluconeogenesis > phosphoenolpyruvate carboxykinase (4); Carbohydrate metabolism > gluconeogenesis > pyruvate orthophosphate dikinase activity (4); Carbohydrate metabolism > gluconeogenesis > cytosolic fructose-1,6-bisphosphatase (2)
